Organism: Sporolactobacillus shoreae. Proteins placed by automatic annotation (unreviewed entries).

Sub-pathway: L-cysteine from L-serine
Step 1 of 2: serine O-acetyltransferase (EC 2.3.1.30). Genes: cysE (E4665_14235, A0A4Z0GLC6)
  L-serine + acetyl-CoA = O-acetyl-L-serine + CoA [RHEA:24560]
Step 2 of 2: cysteine synthase (EC 2.5.1.47). Genes: cysK (E4665_15270, A0A4Z0GIG9), cysK (E4665_05420, A0A4Z0GSK5)
  O-acetyl-L-serine + hydrogen sulfide = L-cysteine + acetate [RHEA:14829]

Pathway: L-cysteine biosynthesis (amino-acid biosynthesis) in Sporolactobacillus shoreae.
